Toluene degradation - Bradyrhizobium canariense
KEGG pathway bcan00623
Organism: Bradyrhizobium canariense (Prokaryotes > Bacteria > Alphaproteobacteria > Bradyrhizobium)
Genes are placed on KEGG's reference pathway by orthology. The organism may not use every step.
Class: Metabolism > Xenobiotics biodegradation and metabolism

Reactions:
3-Cresol => 2,3-Dihydroxytoluene. 3-Cresol + Oxygen + NADPH + H+ <=> 2,3-Dihydroxytoluene + NADP+ + H2O (R03566, EC 1.14.13.7). Catalysed by phenol 2-monooxygenase (NADPH): BcanWSM471_18435.
4-Methylcatechol => 3-Methyl-cis,cis-hexadienedioate. 4-Methylcatechol + Oxygen <=> 3-Methyl-cis,cis-hexadienedioate (R05299, EC 1.13.11.1). Catalysed by catechol 1,2-dioxygenase: BcanWSM471_36200.
3-Chloro-2-methyldienelactone => 3-Chloro-2-methylmaleylacetate. 3-Chloro-2-methyldienelactone + H2O <=> 3-Chloro-2-methylmaleylacetate (R09220, EC 3.1.1.45). Catalysed by carboxymethylenebutenolidase: BcanWSM471_11520, BcanWSM471_30115, BcanWSM471_32705, BcanWSM471_36515.
2-Chloro-5-methyl-cis-dienelactone => 2-Chloro-5-methylmaleylacetate. 2-Chloro-5-methyl-cis-dienelactone + H2O <=> 2-Chloro-5-methylmaleylacetate (R09222, EC 3.1.1.45). Catalysed by carboxymethylenebutenolidase: BcanWSM471_11520, BcanWSM471_30115, BcanWSM471_32705, BcanWSM471_36515.
2-Chloro-5-methylmaleylacetate => 5-Methylmaleylacetate. 2-Chloro-5-methylmaleylacetate + NADH + H+ <=> 5-Methylmaleylacetate + NAD+ + Hydrochloric acid (R09223, EC 1.3.1.32). Catalysed by maleylacetate reductase: BcanWSM471_15765, BcanWSM471_35855.
5-Methylmaleylacetate => 2-Methyl-3-oxoadipate. 5-Methylmaleylacetate + NADH + H+ <=> 2-Methyl-3-oxoadipate + NAD+ (R09224, EC 1.3.1.32). Catalysed by maleylacetate reductase: BcanWSM471_15765, BcanWSM471_35855.
